Molybdopterin biosynthesis in Staphylococcus pragensis

Class: Cofactor biosynthesis. Proteins placed by automatic annotation (unreviewed entries).

Member: molybdopterin molybdotransferase (EC 2.10.1.1). Genes: E2558_07220 (A0A4Z1C5Q8)
  adenylyl-molybdopterin + molybdate = Mo-molybdopterin + AMP + H(+) [RHEA:35047]
Member: GTP 3',8-cyclase (EC 4.1.99.22). Genes: moaA (E2558_07245, A0A4Z1BYH5)
  GTP + AH2 + S-adenosyl-L-methionine = (8S)-3',8-cyclo-7,8-dihydroguanosine 5'-triphosphate + 5'-deoxyadenosine + L-methionine + A + H(+) [RHEA:49576]
Member: cyclic pyranopterin monophosphate synthase (EC 4.6.1.17). Genes: moaC (E2558_07215, A0A4Z1BPF7)
  (8S)-3',8-cyclo-7,8-dihydroguanosine 5'-triphosphate = cyclic pyranopterin phosphate + diphosphate [RHEA:49580]
Other members. Genes: moaD (E2558_07235, A0A4Z1BFU6), E2558_07210 (A0A4Z1BRN5)
